L-threonine degradation via oxydo-reductase pathway in Streptomyces kanamyceticus

Class: Amino-acid degradation. Proteins placed by automatic annotation (unreviewed entries).

Sub-pathway: glycine from L-threonine
Step 1 of 2: L-threonine 3-dehydrogenase (EC 1.1.1.103). Genes: tdh (CP970_04215, A0A5J6G5H1)
  L-threonine + NAD(+) = (2S)-2-amino-3-oxobutanoate + NADH + H(+) [RHEA:13161]
Step 2 of 2: glycine C-acetyltransferase (EC 2.3.1.29). Genes: kbl (CP970_04210, A0A5J6G650)
  glycine + acetyl-CoA = (2S)-2-amino-3-oxobutanoate + CoA [RHEA:20736]
